Organism: Oryza sativa ssp. indica
Source: MapMan bin assignment (PLAZA 5.0)

Genes assigned to this bin (2):
- OsR498G0408968100.01
- OsR498G0202817500.01

MapMan bin: Carbohydrate metabolism > sucrose metabolism > degradation > invertase activities > acid beta-fructofuranosidase (VIN)
Identifier: 3.1.4.1.2
Parent bin: Carbohydrate metabolism > sucrose metabolism > degradation > invertase activities
